One subsystem of EMBL GEMs Saccharopolyspora spinosa NRRL 18395, a genome-scale metabolic model of Saccharopolyspora spinosa NRRL 18395: 17 reactions and 33 genes.
The model file names no subsystems; reactions are grouped by the subsystem or pathway that their identifiers have in BiGG, VMH, KEGG or MetaCyc, so a group may be only a fragment of its pathway.

- Ethanol + NADP+ <-> Acetaldehyde + H+ + NADPH in the cytosol. Alcohol dehydrogenase (ethanol, NADP) (EC 1.1.1.1, 1.1.1.184, 1.1.1.2), encoded by WP_010314640.1 or WP_010315805.1 or WP_044576400.1.
- D-Glycerate 2-phosphate <-> H2O + Phosphoenolpyruvate in the cytosol. Enolase (EC 4.2.1.11), encoded by WP_010309687.1 or WP_010316291.1.
- ADP + H+ + Phosphoenolpyruvate -> ATP + Pyruvate in the cytosol. Pyruvate kinase (EC 2.7.1.40), encoded by WP_010306848.1 or WP_010307580.1.
- L-Lactate + NAD+ <-> H+ + NADH + Pyruvate in the cytosol. L-lactate dehydrogenase (EC 1.1.1.27), encoded by WP_010314908.1.
- CoA + NAD+ + Pyruvate -> Acetyl-CoA + CO2 + NADH in the cytosol. Pyruvate dehydrogenase (EC 2.3.1.12), encoded by WP_010306970.1 and WP_010311507.1 and WP_010313086.1.
- ATP + H2O + Pyruvate -> AMP + 2 H+ + Phosphoenolpyruvate + Phosphate in the cytosol. Phosphoenolpyruvate synthase (EC 2.7.9.2), encoded by WP_010308076.1.
- D-Fructose 1,6-bisphosphate <-> Dihydroxyacetone phosphate + Glyceraldehyde 3-phosphate in the cytosol. Fructose-bisphosphate aldolase (EC 4.1.2.13), encoded by WP_010312779.1 or WP_044573006.1.
- Dihydroxyacetone phosphate <-> Glyceraldehyde 3-phosphate in the cytosol. Triose-phosphate isomerase (EC 5.3.1.1), encoded by WP_010310737.1 or WP_010311227.1.
- Glyceraldehyde 3-phosphate + NAD+ + Phosphate <-> 3-Phospho-D-glyceroyl phosphate + H+ + NADH in the cytosol. Glyceraldehyde-3-phosphate dehydrogenase (EC 1.2.1.59), encoded by WP_010310741.1.
- 3-Phospho-D-glycerate + ATP <-> 3-Phospho-D-glyceroyl phosphate + ADP in the cytosol. Phosphoglycerate kinase (EC 2.7.2.3), encoded by WP_010310739.1 or WP_010311227.1.
- D-Fructose 1,6-bisphosphate + H2O -> D-Fructose 6-phosphate + Phosphate in the cytosol. Fructose-bisphosphatase (EC 3.1.3.11), encoded by WP_010693489.1 or WP_010694277.1.
- D-Glucose 6-phosphate <-> D-Fructose 6-phosphate in the cytosol. Glucose-6-phosphate isomerase (EC 5.3.1.9), encoded by WP_010314633.1.
- NAD+ + Dihydrolipolprotein -> H+ + NADH + Lipoylprotein in the cytosol. Glycine-cleavage complex (EC 1.8.1.4), encoded by WP_010306970.1 or (WP_010311586.1 and WP_010315747.1).
- Glycogen + Phosphate -> D-Glucose 1-phosphate in the cytosol. Glycogen phosphorylase, encoded by WP_010305451.1.
- ATP + D-Glucose -> ADP + D-Glucose 6-phosphate + H+ in the cytosol. Hexokinase (D-glucose:ATP) (EC 2.7.1.2), encoded by WP_010695278.1.
- GTP + Oxaloacetate -> CO2 + GDP + Phosphoenolpyruvate in the cytosol. PEPCK re (EC 4.1.1.32), encoded by WP_010313006.1.
- D-Glycerate 2-phosphate <-> 3-Phospho-D-glycerate in the cytosol. Phosphoglycerate mutase (EC 5.4.2.12), encoded by WP_010312339.1 or WP_010312415.1 or WP_010313421.1 or WP_010695441.1 or WP_010695753.1 or WP_029535010.1 or WP_029535730.1.

Genes: WP_010314640.1, WP_010315805.1, WP_044576400.1, WP_010309687.1, WP_010316291.1, WP_010312779.1, WP_044573006.1, WP_010693489.1, WP_010694277.1, WP_010310741.1, WP_010306970.1, WP_010311586.1, WP_010315747.1, WP_010305451.1, WP_010695278.1, WP_010314908.1, WP_010311507.1, WP_010313086.1, WP_010313006.1, WP_010314633.1, WP_010310739.1, WP_010311227.1, WP_010312339.1, WP_010312415.1, WP_010313421.1, WP_010695441.1, WP_010695753.1, WP_029535010.1, WP_029535730.1, WP_010308076.1, WP_010306848.1, WP_010307580.1, WP_010310737.1

Subsystem: Glycolysis / Gluconeogenesis